brassinosteroid biosynthesis I

Organism: Salvia miltiorrhiza Bunge
Source: RedsageCyc enzyme list, placed on PMN pathways by enzyme name (computationally predicted pathway/genome database)

Reaction steps:
1. campesterol => campest-4-en-3β-ol (EC 5.3.3.1; RXN-709)
   no enzyme is linked to this step in the database
2. campest-4-en-3β-ol + NAD+ => campest-4-en-3-one + NADH + H+ (EC 1.1.1.357; RXN-710)
   no enzyme is linked to this step in the database
3. H+ + campest-4-en-3-one + NADPH => (5α)-campestan-3-one + NADP+ (EC 1.3.1; RXN-711)
   no enzyme is linked to this step in the database
4. (5α)-campestan-3-one + a reduced two electron carrier => campestanol + an oxidized electron carrier (EC 1.1; RXN-712)
   no enzyme is linked to this step in the database
5. H+ + campestanol + dioxygen + NADPH => 6-deoxocathasterone + H2O + NADP+ (EC 1.14.13; RXN-773)
   enzyme: campestanol hydroxylase, encoded by SMIL_00005584, SMIL_00005585, SMIL_00004500, SMIL_00026090
6. 6-deoxocathasterone + dioxygen + a reduced two electron carrier => 6-deoxoteasterone + H2O + an oxidized electron carrier (EC 1.14.99; RXN-774)
   enzyme: 6-deoxocathasterone hydroxylase, encoded by SMIL_00022310
7. 6-deoxoteasterone + an oxidized electron carrier => 3-dehydro-6-deoxoteasterone + a reduced two electron carrier (EC 1.1; RXN-775)
   no enzyme is linked to this step in the database
8. 3-dehydro-6-deoxoteasterone + a reduced two electron carrier => 6-deoxotyphasterol + an oxidized electron carrier (EC 1.1; RXN-776)
   no enzyme is linked to this step in the database
9. 6-deoxotyphasterol + dioxygen + a reduced [NADPH-hemoprotein reductase] => 6-deoxocastasterone + H2O + an oxidized [NADPH-hemoprotein reductase] (EC 1.14.14; RXN-777)
   enzyme: 6-deoxotyphasterol C-23 hydroxylase, encoded by SMIL_00025438, SMIL_00012423
10. 6-deoxocastasterone + dioxygen + NADPH + H+ => 6α-hydroxy-castasterone + H2O + NADP+ (EC 1.14.13; RXN-778)
   no enzyme is linked to this step in the database
11. 6α-hydroxy-castasterone + NADP+ => castasterone + NADPH + H+ (EC 1.1.1; RXN-779)
   enzyme: castasterone synthase, encoded by SMIL_00003626, SMIL_00003188
12. 6-deoxotyphasterol + dioxygen + NADPH + H+ => 6-hydroxytyphasterol + H2O + NADP+ (EC 1.14.13; RXN-4241)
   no enzyme is linked to this step in the database
   follows step 8
13. 6-hydroxytyphasterol + NADP+ => typhasterol + NADPH + H+ (EC 1.1.1; RXN-16171)
   no enzyme is linked to this step in the database
14. 3-dehydro-6-deoxoteasterone + dioxygen + NADPH + H+ => 3-dehydro-6-hydroxyteasterone + H2O + NADP+ (EC 1.14.13; RXN-11535)
   no enzyme is linked to this step in the database
   follows step 7
15. 3-dehydro-6-hydroxyteasterone + NADP+ => 3-dehydroteasterone + NADPH + H+ (EC 1.1.1; RXN-16173)
   no enzyme is linked to this step in the database
16. 6-deoxoteasterone + dioxygen + NADPH + H+ => 6-hydroxyteasterone + H2O + NADP+ (EC 1.14.13; RXN-11536)
   no enzyme is linked to this step in the database
   follows step 6
17. 6-hydroxyteasterone + NADP+ => teasterone + NADPH + H+ (EC 1.1.1; RXN-16172)
   no enzyme is linked to this step in the database
18. campestanol + dioxygen + a reduced two electron carrier => (6α)-hydroxycampestanol + H2O + an oxidized electron carrier (EC 1.14.99; RXN-713)
   no enzyme is linked to this step in the database
   follows step 4
19. (6α)-hydroxycampestanol + an oxidized electron carrier => 6-oxocampestanol + a reduced two electron carrier (RXN-714)
   no enzyme is linked to this step in the database
20. H+ + 6-oxocampestanol + dioxygen + NADPH => cathasterone + H2O + NADP+ (EC 1.14.13; RXN-715)
   enzyme: 6-oxocampestanol hydroxylase, encoded by SMIL_00005584, SMIL_00005585, SMIL_00004500, SMIL_00026090
21. cathasterone + dioxygen + a reduced two electron carrier => teasterone + H2O + an oxidized electron carrier (EC 1.14.99; RXN-716)
   enzyme: cathasterone hydroxylase, encoded by SMIL_00022310
22. teasterone + an oxidized electron carrier => 3-dehydroteasterone + a reduced two electron carrier (RXN-717)
   no enzyme is linked to this step in the database
   follows step 17
23. 3-dehydroteasterone + a reduced two electron carrier => typhasterol + an oxidized electron carrier (RXN-718)
   no enzyme is linked to this step in the database
   follows step 15
24. typhasterol + dioxygen + a reduced two electron carrier => castasterone + H2O + an oxidized electron carrier (EC 1.14.99; RXN-719)
   enzyme: typhasterol C-23 hydroxylase, encoded by SMIL_00025438, SMIL_00012423
   follows step 13
25. H+ + castasterone + NADPH + dioxygen => brassinolide + NADP+ + H2O (EC 1.14.13; RXN-720)
   enzyme: brassinolide synthase, encoded by SMIL_00003626, SMIL_00003188
   follows step 11

Genes (9): SMIL_00005584, SMIL_00005585, SMIL_00004500, SMIL_00026090, SMIL_00022310, SMIL_00025438, SMIL_00012423, SMIL_00003626, SMIL_00003188

Identifier: PWY-699
Synonyms: brassinosteroid biosynthesis - early and late C-6 oxidation pathways
Pathway class: Brassinosteroid Biosynthesis
Evidence in the reference record: experimental
References: PMID 11746219, 10982435, 11268216, 9865154, 14502988, 17138693

Summary (from the reference record of this pathway):
Brassinosteroids are steroidal hormones that regulate the growth and development of plants. Brassinosteroids are C27, C28 and C29 steroids depending on their C-24 alkyl substituents. More than 50 free, naturally occurring brassinosteroids have been identified in plants, of which brassinolide (BL) is the most biologically active C28, and together with its C28 congeners, is distributed widely in the plant kingdom [PMID 15012241]. The biosynthesis pathway of brassinolide was initially elucidated using cultured Catharanthus roseus cells. Extensive metabolic studies suggested parallel-branched brassinolide pathways, namely the early and late C-6 oxidation pathways [PMID 14502988]. It has proposed that the late C-6 oxidation pathway plays a predominant role in the light, whereas the early C-6 oxidation pathway is dominant in the dark [PMID 10982435]. Recent studies suggest that there is a crosstalk between these parallel pathways, implying that they are not totally autonomous. The operation of an early C-22 oxidation branch of the brassinosteroid biosynthetic pathway has also been demonstrated (see brassinosteroid biosynthesis II) [PMID 12376657]. Thus, brassinosteroid biosynthesis pathways are highly networked. The identification of Arabidopsis mutants defective in enzymes of the various branches of the brassinosteroids biosynthesis pathway has been instrumental in the elucidation of the many steps of the biosynthesis of those compounds. Those mutants often display a dwarf phenotype. Although the current evidence indicates that both the early and late C-6 oxidation pathways are common in the plant kingdom, as seen in plants such as rice, pea and zinnia [PMID 11161013, 12223591, 12445121], it appears that in tomato and tobacco the late C-6 oxidation pathway is predominant as endogenous brassinosteroids of these species comprise only members of this branch [PMID 11551544, 10631252, 9990098]. A putative brassinosteroid receptor has been described: BRI1 [PMID 11268216]. Although many of the genes encoding brassinosteroid biosynthetic enzymes have been cloned using brassinosteroid biosynthetic mutants, with the exception of the enzymes encoded by DWF4 and DET2, few have been expressed and purified.
